1-deoxy-D-xylulose 5-phosphate biosynthesis in Thalassiosira pseudonana

Class: Metabolic intermediate biosynthesis. Proteins placed by automatic annotation (unreviewed entries).

Other members. Genes: THAPS_270312 (B5YMM4)
